Pathway: Glycine, serine and threonine metabolism - Dialister sp. UW_FK_DIAL1_1
KEGG pathway diu00260
Organism: Dialister sp. UW_FK_DIAL1_1 (Prokaryotes > Bacteria > other Bacillota > Dialister)
The steps and any description are KEGG's general ones. This genome's genes are matched to them by orthology.
Only part of this genome's gene assignments is listed here.
Class: Metabolism > Amino acid metabolism

[Serine biosynthesis, glycerate-3P => serine (module M00020, complete in this genome)]
1. 3-Phospho-D-glycerate <=> 3-Phosphonooxypyruvate. 3-Phospho-D-glycerate + NAD+ <=> 3-Phosphonooxypyruvate + NADH + H+ (R01513, EC 1.1.1.95). Catalysed by D-3-phosphoglycerate dehydrogenase / 2-oxoglutarate reductase: serA (ACFWUL_07975).
2. 3-Phosphonooxypyruvate <=> O-Phospho-L-serine. O-Phospho-L-serine + 2-Oxoglutarate <=> 3-Phosphonooxypyruvate + L-Glutamate (R04173, EC 2.6.1.52). Catalysed by phosphoserine aminotransferase: serC (ACFWUL_07970).
3. O-Phospho-L-serine => L-Serine. O-Phospho-L-serine + H2O <=> L-Serine + Orthophosphate (R00582, EC 3.1.3.3). Catalysed by phosphoserine phosphatase: ACFWUL_05190.

[Threonine biosynthesis, aspartate => homoserine => threonine (module M00018, partly present)]
1. L-Aspartate => 4-Phospho-L-aspartate. Reaction R00480.
2. 4-Phospho-L-aspartate => L-Aspartate 4-semialdehyde. L-Aspartate 4-semialdehyde + Orthophosphate + NADP+ <=> 4-Phospho-L-aspartate + NADPH + H+ (R02291, EC 1.2.1.11). Catalysed by aspartate-semialdehyde dehydrogenase: asd (ACFWUL_05615).
3. L-Aspartate 4-semialdehyde <=> L-Homoserine. Reaction R01773 or R01775.
4. L-Homoserine => O-Phospho-L-homoserine. ATP + L-Homoserine <=> ADP + O-Phospho-L-homoserine (R01771, EC 2.7.1.39). Catalysed by homoserine kinase: thrB (ACFWUL_05655).
5. O-Phospho-L-homoserine => L-Threonine. O-Phospho-L-homoserine + H2O <=> L-Threonine + Orthophosphate (R01466, EC 4.2.3.1). Catalysed by threonine synthase: ACFWUL_07400.

[Further reactions]
- D-Glycerate => 2-Phospho-D-glycerate. D-Glycerate + ATP <=> 2-Phospho-D-glycerate + ADP (R08572, EC 2.7.1.165). Catalysed by glycerate 2-kinase: ACFWUL_10345.

[Modules complete in this genome]
- Serine biosynthesis, glycerate-3P => serine (M00020)
